# Wnt signaling pathway - Misgurnus anguillicaudatus (oriental weatherfish)
KEGG pathway manu04310
Organism: Misgurnus anguillicaudatus (oriental weatherfish) (Eukaryotes > Animals > Fishes > Cypriniformes)
Genes are placed on KEGG's reference pathway by orthology. The organism may not use every step.
Class: Environmental Information Processing > Signal transduction

## Interactions and regulation (reference wiring, genes placed by orthology)
- Key: -> activation, -| inhibition, => induced expression, =| repressed expression, --- binding, -+- dissociation, ..> indirect effect, -/- lost interaction, ... state change.
- rspo1/rspo2/rspo3 is linked to lgr4/lgr6 (relation type not given)
- rspo1/rspo2/rspo3 -| rnf43; znrf3
- znrf3 -| fzd2 group (fzd2, fzd3b, fzd3a, fzd4, fzd6, fzd1, fzd7b, fzd7a, fzd10, fzd9b, fzd9a)
- fzd2 group ..> dvl3b group (dvl3b, dvl1b, dvl1a, dvl2, dvl3a)
- dvl3b group -| gsk3bb/gsk3ba
- dvl3b group --- csnk2a2b group (csnk2a2b, csnk2a1, csnk2a2a, csnk2b, zgc:86598)
- gsk3bb/gsk3ba --- gbp
- gsk3bb/gsk3ba -| ctnnb1/129454649 [CTNNB1] (phosphorylation)
- gbp --- dvl3b group
- ctnnb1/129454649 [CTNNB1] -> tcf7 group (tcf7, tcf7l1b, tcf7l1a, tcf7l2, lef1)
- tcf7 group => myca/mycb; jun/june; fosl1a; ccnd1 group (ccnd1, ccnd2b, ccnd2a, ccnd3, 141359378 [CCND3]); ppardb/pparda
- rnf43 -| fzd2 group
- porcnl/porcn -> wnt2bb group (wnt2bb, wnt2, wnt2ba, wnt3, wnt3a, wnt4, wnt4b, wnt5b, wnt6a, wnt6b, wnt7aa, wnt7ba, wnt7bb, wnt9b, wnt9a, wnt10b, wnt10a, wnt11f2, wnt11, wnt16, wnt1)
- wnt2bb group -> fzd2 group; lrp5/lrp6
- lrp5/lrp6 --- fzd2 group
- dand5 -| wnt2bb group
- notum1a/notum1b/notum2 -| wnt2bb group
- sfrp1a/sfrp1b/frzb -| wnt2bb group; fzd2 group
- cxxc4/129430667 [IDAX] -| dvl3b group
- prkacba group (prkacba, prkacaa, prkacbb, prkacab, 129443123 [PKA]) --- psen1
- prkacba group -| gsk3bb/gsk3ba
- prkacba group phosphorylates ctnnb1/129454649 [CTNNB1]
- psen1 -> ctnnb1/129454649 [CTNNB1]
- csnk1a1 --- axin1/axin2/129427081 [AXIN2]; ctnnb1/129454649 [CTNNB1]
- axin1/axin2/129427081 [AXIN2] --- csnk1e; dvl3b group; gsk3bb/gsk3ba; apc2/apc; ctnnb1/129454649 [CTNNB1]
- apc2/apc --- ctnnb1/129454649 [CTNNB1]; dvl3b group
- lzts2a/lzts2b -| ctnnb1/129454649 [CTNNB1]
- map3k7 phosphorylates nlk1/nlk2
- nlk1/nlk2 -| tcf7 group (phosphorylation)
- chd8 -| ctnnb1/129454649 [CTNNB1]
- ruvbl1 --- tcf7 group; ctnnb1/129454649 [CTNNB1]
- smad4b group (smad4b, smad4a, smad10b, smad10a) -> tcf7 group
- ep300a group (ep300a, ep300b, crebbpb, crebbpa, 141362798 [EP300]) --- tcf7 group
- wif1 -| wnt2bb group
- dkk1a group (dkk1a, dkk1b, dkk2, 129413557 [DKK1_2_4]) -| lrp5/lrp6
- sost -| lrp5/lrp6
- bambia/bambib -> lrp5/lrp6; fzd2 group (binding/association)
- bambia/bambib -> dvl3b group
- apcdd1l/129426602 [APCDD1]/129441524 [APCDD1] -| wnt2bb group; lrp5/lrp6
- nkd1/nkd2b -> dvl3b group
- nkd1/nkd2b -| dvl3b group
- dvl3b group ..> rac1a group (rac1a, rac1b, rac2, rac3b, rac3a)
- dvl3b group --- vangl2/vangl1; prickle3 group (prickle3, prickle2b, prickle1b, prickle1a)
- prickle3 group --- vangl2/vangl1
- rac1a group -> mapk8a group (mapk8a, mapk8b, mapk9, mapk10)
- senp2 -| dvl3b group
- tp53/129449447 [TP53] ..> siah1
- siah1 --- cacybp; ctnnb1/129454649 [CTNNB1]
- cacybp --- skp1
- skp1 --- tbl1xr1a/tbl1xr1b/tbl1x
- tbl1xr1a/tbl1xr1b/tbl1x --- apc2/apc
- tbl1xr1a/tbl1xr1b/tbl1x ubiquitinates ctnnb1/129454649 [CTNNB1]
- apc2/apc --- skp1
- fbxw11a/fbxw11b ubiquitinates ctnnb1/129454649 [CTNNB1]
- fbxw11a/fbxw11b --- skp1
- skp1 --- cul1b/cul1a
- cul1b/cul1a --- rbx1
- ctnnbip1 -| ctnnb1/129454649 [CTNNB1]
- mcc -| ccar2
- ccar2 -| sirt1
- sirt1 -| ctnnb1/129454649 [CTNNB1]
- sox17 -| tcf7 group
- ctbp2a group (ctbp2a, ctbp2l, ctbp1, ctbp1l) -| tcf7 group
- tle3a group (tle3a, tle3b, tle2b, tle2a) -| tcf7 group
- ctnnd2a/ctnnd2b -| tcf7 group
- rhocb group (rhocb, rhoab, rhoaa, rhoac, rhoca, 129453223 [RHOA]) ..> mapk8a group
- rhocb group -+- daam1a/daam1b
- rhocb group -> rock2a/rock2b
- daam1a/daam1b --- dvl3b group
- wnt11f2/wnt11 -> fzd2 group
- fzd2 group --- gpc4; ror1/ror2; ryk
- invs --- dvl3b group
- wnt5b -> fzd2 group
- fzd2 group ..> plcb1 group (plcb1, plcb4a, plcb2, plcb1l, plcb3, 129429047 [PLCB])
- plcb1 group is linked to camk2g2 group (camk2g2, camk2g1, camk2a, camk2b1, camk2d2, camk2b2, camk2d1), ppp3cb group (ppp3cb, ppp3ca, ppp3cca, ppp3ccb, ppp3r1a, ppp3r1b, 129449278 [PPP3C]) and prkcab group (prkcab, prkcbb, prkcba, prkcg) via Calcium cation
- ppp3cb group dephosphorylates nfatc1 group (nfatc1, nfatc2a, nfatc2b, nfatc3b, nfatc3a, nfatc4, 129435413 [NFATC2])

## Genes
- porcnl (129414052): O-palmitoleoyl transferase [K00181; EC 2.3.1.250]
- porcn (129414202): O-palmitoleoyl transferase [K00181; EC 2.3.1.250]
- wnt2bb (129413962): wingless-type MMTV integration site family, member 2 [K00182]
- wnt2 (129418574): wingless-type MMTV integration site family, member 2 [K00182]
- wnt2ba (129450495): wingless-type MMTV integration site family, member 2 [K00182]
- wnt3 (129421081): wingless-type MMTV integration site family, member 3 [K00312]
- wnt3a (129442804): wingless-type MMTV integration site family, member 3 [K00312]
- wnt4 (129428004): wingless-type MMTV integration site family, member 4 [K00408]
- wnt4b (129449281): wingless-type MMTV integration site family, member 4 [K00408]
- wnt5b (129432051): wingless-type MMTV integration site family, member 5 [K00444]
- wnt6a (129450313): wingless-type MMTV integration site family, member 6 [K00445]
- wnt6b (129451844): wingless-type MMTV integration site family, member 6 [K00445]
- wnt7aa (129427200): wingless-type MMTV integration site family, member 7 [K00572]
- wnt7ba (129432159): wingless-type MMTV integration site family, member 7 [K00572]
- wnt7bb (129433593): wingless-type MMTV integration site family, member 7 [K00572]
- wnt9b (129433428): wingless-type MMTV integration site family, member 9 [K01064]
- wnt9a (129442803): wingless-type MMTV integration site family, member 9 [K01064]
- wnt10b (129431418): wingless-type MMTV integration site family, member 10 [K01357]
- wnt10a (129452341): wingless-type MMTV integration site family, member 10 [K01357]
- wnt11f2 (129439357): wingless-type MMTV integration site family, member 11 [K01384]
- wnt11 (129446839): wingless-type MMTV integration site family, member 11 [K01384]
- wnt16 (129432755): wingless-type MMTV integration site family, member 16 [K01558]
- dand5 (129444086): cerberus 1 [K01645]
- wif1 (129431668): WNT inhibitory factor 1 [K01691]
- apc2 (129427240): adenomatous polyposis coli protein 2 isoform X1 [K02085]
- apc (129446401): adenomatous polyposis coli protein isoform X1 [K02085]
- ctnnb1 (129447740): catenin beta 1 [K02105]
- 129454649: catenin beta 1 [K02105]
- axin1 (129432060): axin 1 [K02157]
- 129413557: dickkopf 1/2/4 [K02165]
- dkk1a (129415689): dickkopf 1/2/4 [K02165]
- dkk1b (129421120): dickkopf 1/2/4 [K02165]
- dkk2 (129444120): dickkopf 1/2/4 [K02165]
- sfrp1a (129440105): secreted frizzled-related protein 1 [K02166]
- sfrp1b (129447120): secreted frizzled-related protein 1 [K02166]
- fzd2 (129436095): frizzled 2 [K02235]
- fzd3b (129417444): frizzled 3 [K02329]
- fzd3a (129430162): frizzled 3 [K02329]
- dvl3b (129419202): segment polarity protein dishevelled [K02353]
- dvl1b (129427686): segment polarity protein dishevelled [K02353]
- dvl1a (129430647): segment polarity protein dishevelled [K02353]
- dvl2 (129438875): segment polarity protein dishevelled [K02353]
- dvl3a (129442727): segment polarity protein dishevelled [K02353]
- fzd4 (129438683): frizzled-4 [K02354]
- fzd6 (129448962): frizzled 6 [K02376]
- fzd1 (129448887): frizzled 1/7 [K02432]
- fzd7b (129450709): frizzled 1/7 [K02432]
- fzd7a (129452407): frizzled 1/7 [K02432]
- tcf7 (129423732): transcription factor 7 isoform X1 [K02620]
- prkcab (129427148): protein kinase C alpha type isoform X1 [K02677; EC 2.7.11.13]
- fzd10 (129414296): frizzled-10 [K02842]
- fzd9b (129419554): frizzled-9b [K02842]
- fzd9a (129441135): frizzled-9 [K02842]
- lrp5 (129433433): low density lipoprotein receptor-related protein 5/6 [K03068]
- lrp6 (129435029): low density lipoprotein receptor-related protein 5/6 [K03068]
- gsk3bb (129444143): glycogen synthase kinase 3 beta, genome duplicate b [K03083; EC 2.7.11.26]
- gsk3ba (129452476): glycogen synthase kinase-3 beta isoform X1 [K03083; EC 2.7.11.26]
- skp1 (129423742): S-phase kinase-associated protein 1 [K03094]
- gbp (129448496): frequently rearranged in advanced T-cell lymphomas 2 [K03096]
- csnk2a2b (129433785): casein kinase II subunit alpha' [K03097; EC 2.7.11.1]
- csnk2a1 (129448313): casein kinase II subunit alpha [K03097; EC 2.7.11.1]
- csnk2a2a (129452368): casein kinase 2, alpha prime polypeptide a [K03097; EC 2.7.11.1]
- zgc:86598 (129455469): STKc_CK2_alpha domain-containing protein isoform X1 [K03097; EC 2.7.11.1]
- csnk2b (129455207): casein kinase II subunit beta [K03115]
- wnt1 (129431419): wingless-type MMTV integration site family, member 1 [K03209]
- nkd1 (129444917): naked cuticle [K03213]
- nkd2b (129448880): naked cuticle [K03213]
- 129430667: CXXC-type zinc finger protein 4 [K03344]
- cxxc4 (129444574): CXXC-type zinc finger protein 4 [K03344]
- senp2 (129450642): sentrin-specific protease 2 (axin associating molecule) [K03345; EC 3.4.22.68]
- cul1b (129425702): cullin 1 [K03347]
- cul1a (129441675): cullin 1 [K03347]
- fbxw11a (129421776): F-box and WD repeat domain-containing 11-A isoform X1 [K03362]
- fbxw11b (129447090): F-box and WD repeat domain-containing 11-B isoform X1 [K03362]
- rbx1 (129436478): E3 ubiquitin-protein ligase RBX1 [K03868; EC 2.3.2.32]
- lgr4 (129443310): leucine-rich repeat-containing G protein-coupled receptor 4 [K04309]
- prkacba (129427096): protein kinase, cAMP-dependent, catalytic, beta a [K04345; EC 2.7.11.11]
- prkacaa (129429457): protein kinase, cAMP-dependent, catalytic, alpha, genome duplicate a isoform X1 [K04345; EC 2.7.11.11]
- prkacbb (129443122): protein kinase, cAMP-dependent, catalytic, beta b [K04345; EC 2.7.11.11]
- 129443123: cAMP-dependent protein kinase catalytic subunit beta [K04345; EC 2.7.11.11]
- prkacab (129443886): cAMP-dependent protein kinase catalytic subunit alpha [K04345; EC 2.7.11.11]
- ppp3cb (129422616): serine/threonine-protein phosphatase 2B catalytic subunit [K04348; EC 3.1.3.16]
- ppp3ca (129423224): serine/threonine-protein phosphatase 2B catalytic subunit [K04348; EC 3.1.3.16]
- ppp3cca (129440111): serine/threonine-protein phosphatase 2B catalytic subunit [K04348; EC 3.1.3.16]
- ppp3ccb (129447123): serine/threonine-protein phosphatase 2B catalytic subunit [K04348; EC 3.1.3.16]
- 129449278: serine/threonine-protein phosphatase 2B catalytic subunit [K04348; EC 3.1.3.16]
- myca (129425893): transcriptional regulator Myc-A [K04377]
- mycb (129442068): transcriptional regulator Myc-B [K04377]
- axin2 (129427072): axin-2-like [K04385]
- 129427081: axin-2 [K04385]
- rac1a (129420878): ras-related C3 botulinum toxin substrate 1 [K04392]
- rac1b (129427198): ras-related C3 botulinum toxin substrate 1b [K04392]
- map3k7 (129429244): mitogen-activated protein kinase kinase kinase 7 isoform X1 [K04427; EC 2.7.11.25]
- mapk8a (129415382): mitogen-activated protein kinase 8 isoform X1 [K04440; EC 2.7.11.24]
- mapk8b (129420763): mitogen-activated protein kinase 8 isoform X1 [K04440; EC 2.7.11.24]
- mapk9 (129423474): mitogen-activated protein kinase 9 isoform X1 [K04440; EC 2.7.11.24]
- mapk10 (129423715): mitogen-activated protein kinase 10 isoform X1 [K04440; EC 2.7.11.24]
- nfatc1 (129455526): nuclear factor of activated T-cells, cytoplasmic 1 isoform X1 [K04446]
- jun (129429389): transcription factor AP-1 [K04448]
- june (129439457): junE proto-oncogene, AP-1 transcription factor subunit [K04448]
- tp53 (129439993): cellular tumor antigen p53 isoform X1 [K04451]
- 129449447: cellular tumor antigen p53-like [K04451]
- nlk1 (129436330): nemo-like kinase, type 1 [K04468; EC 2.7.11.24]
- nlk2 (129438175): serine/threonine-protein kinase NLK [K04468; EC 2.7.11.24]
- tcf7l1b (129414006): transcription factor 7-like 1-B [K04490]
- tcf7l1a (129446566): transcription factor 7-like 1-A [K04490]
- tcf7l2 (129420463): transcription factor 7-like 2 isoform X1 [K04491]
- lef1 (129444131): lymphoid enhancer-binding factor 1 isoform X1 [K04492]
- ctnnbip1 (129431065): beta-catenin-interacting protein 1 (inhibitor of beta-catenin and Tcf-4) [K04493]
- chd8 (129441832): chromodomain-helicase-DNA-binding protein 8 isoform X1 [K04494; EC 5.6.2.-]
- sox17 (129453053): transcription factor SOX-17 [K04495]
- ctbp2a (129417445): C-terminal binding protein [K04496; EC 1.1.1.428]
- ctbp2l (129421424): C-terminal binding protein [K04496; EC 1.1.1.428]
- ctbp1 (129421907): C-terminal binding protein [K04496; EC 1.1.1.428]
- ctbp1l (129422390): C-terminal binding protein [K04496; EC 1.1.1.428]
- tle3a (129418933): groucho [K04497]
- tle3b (129443859): groucho [K04497]
- tle2b (129453548): groucho [K04497]
- tle2a (129453550): groucho [K04497]
- ep300a (129421019): histone acetyltransferase p300 isoform X1 [K04498; EC 2.3.1.48]
- ep300b (129436466): LOW QUALITY PROTEIN: histone acetyltransferase p300 [K04498; EC 2.3.1.48]
- crebbpb (129436652): CREB binding protein b isoform X1 [K04498; EC 2.3.1.48]
- crebbpa (129453160): CREB-binding protein isoform X1 [K04498; EC 2.3.1.48]
- 141362798: histone lysine acetyltransferase CREBBP-like isoform X1 [K04498; EC 2.3.1.48]
- ruvbl1 (129450515): ruvB-like 1 [K04499; EC 5.6.2.4]
- smad4b (129439594): mothers against decapentaplegic homolog 4 [K04501]
- smad4a (129446398): mothers against decapentaplegic homolog 4 [K04501]
- smad10b (129448103): mothers against decapentaplegic homolog 4 [K04501]
- smad10a (129454416): mothers against decapentaplegic homolog 4 [K04501]
- fosl1a (129422869): fos-related antigen 1a isoform X1 [K04502]
- ccnd1 (129451283): G1/S-specific cyclin-D1 [K04503]
- ppardb (129413674): peroxisome proliferator-activated receptor delta b [K04504]
- pparda (129453272): peroxisome proliferator-activated receptor delta [K04504]
- psen1 (129417027): presenilin 1 [K04505; EC 3.4.23.-]
- siah1 (129419193): E3 ubiquitin-protein ligase SIAH1 [K04506; EC 2.3.2.27]
- cacybp (129441996): calcyclin binding protein [K04507]
- tbl1xr1a (129428207): F-box-like/WD repeat-containing protein TBL1XR1a [K04508]
- tbl1xr1b (129442627): F-box-like/WD repeat-containing protein TBL1XR1b [K04508]
- tbl1x (129451894): F-box-like/WD repeat-containing protein TBL1X isoform X1 [K04508]
- vangl2 (129437452): vang-like [K04510]
- vangl1 (129452084): vang-like [K04510]
- prickle3 (129414215): prickle [K04511]
- prickle2b (129427607): prickle [K04511]
- prickle1b (129432601): prickle [K04511]
- prickle1a (129434470): prickle [K04511]
- daam1a (129417258): dishevelled associated activator of morphogenesis [K04512]
- daam1b (129429169): dishevelled associated activator of morphogenesis [K04512]
- rhocb (129413969): rho-related GTP-binding protein RhoA-D [K04513]
- rhoab (129413970): rho-related GTP-binding protein RhoA-B [K04513]
- rhoaa (129414387): rho-related GTP-binding protein RhoA-A [K04513]
- rhoac (129431475): rho-related GTP-binding protein RhoA-C [K04513]
- rhoca (129450350): ras homolog family member Ca [K04513]
- 129453223: rho-related GTP-binding protein RhoA-B-like [K04513]
- camk2g2 (129416787): calcium/calmodulin-dependent protein kinase type II subunit gamma isoform X1 [K04515; EC 2.7.11.17]
- camk2g1 (129421542): calcium/calmodulin-dependent protein kinase (CaM kinase) II gamma 1 isoform X1 [K04515; EC 2.7.11.17]
- camk2a (129423852): calcium/calmodulin-dependent protein kinase type II subunit alpha isoform X1 [K04515; EC 2.7.11.17]
- camk2b1 (129439877): calcium/calmodulin-dependent protein kinase (CaM kinase) II beta 1 isoform X1 [K04515; EC 2.7.11.17]
- camk2d2 (129444840): calcium/calmodulin-dependent protein kinase type II delta 2 chain isoform X1 [K04515; EC 2.7.11.17]
- camk2b2 (129446487): calcium/calmodulin-dependent protein kinase type II subunit beta isoform X1 [K04515; EC 2.7.11.17]
- camk2d1 (129452841): calcium/calmodulin-dependent protein kinase type II delta 1 chain isoform X1 [K04515; EC 2.7.11.17]
- celsr1a (129431681): cadherin EGF LAG seven-pass G-type receptor 1 isoform X1 [K04600]
- celsr1b (129433812): cadherin EGF LAG seven-pass G-type receptor 1 [K04600]
- celsr2 (129453246): cadherin EGF LAG seven-pass G-type receptor 2 [K04601]
- 141359280: cadherin EGF LAG seven-pass G-type receptor 2-like [K04601]
- celsr3 (141363962): cadherin EGF LAG seven-pass G-type receptor 3 [K04602]
- ror1 (129450488): LOW QUALITY PROTEIN: inactive tyrosine-protein kinase transmembrane receptor ROR1 [K05122; EC 2.7.10.1]
- ror2 (129447434): tyrosine-protein kinase transmembrane receptor ROR2 isoform X1 [K05123; EC 2.7.10.1]
- ryk (129450304): tyrosine-protein kinase RYK isoform X1 [K05128; EC 2.7.10.1]
- plcb1 (129417024): phosphatidylinositol phospholipase C, beta [K05858; EC 3.1.4.11]
- plcb4a (129417710): phosphatidylinositol phospholipase C, beta [K05858; EC 3.1.4.11]
- plcb2 (129418045): phosphatidylinositol phospholipase C, beta [K05858; EC 3.1.4.11]
- 129429047: phosphatidylinositol phospholipase C, beta [K05858; EC 3.1.4.11]
- plcb1l (129429049): phosphatidylinositol phospholipase C, beta [K05858; EC 3.1.4.11]
- plcb3 (129448921): phosphatidylinositol phospholipase C, beta [K05858; EC 3.1.4.11]
- ppp3r1a (129415400): serine/threonine-protein phosphatase 2B regulatory subunit [K06268]
- ppp3r1b (129444088): serine/threonine-protein phosphatase 2B regulatory subunit [K06268]
- rac2 (129436163): ras-related C3 botulinum toxin substrate 2 [K07860]
- rac3b (129420969): ras-related C3 botulinum toxin substrate 3b [K07861]
- rac3a (129434025): ras-related C3 botulinum toxin substrate 3a [K07861]
- gpc4 (129422247): glypican 4 [K08110]
- lgr6 (129430789): leucine-rich repeat-containing G protein-coupled receptor 6 [K08399]
- csnk1a1 (129422964): casein kinase I isoform X1 [K08957; EC 2.7.11.1]
- csnk1e (129420302): casein kinase I [K08960; EC 2.7.11.1]
- ccnd2b (129432438): G1/S-specific cyclin-D2 [K10151]
- ccnd2a (129433224): G1/S-specific cyclin-D2 [K10151]
- ccnd3 (129453249): G1/S-specific cyclin-D3 [K10152]
- 141359378: G1/S-specific cyclin-D3 [K10152]
- bambia (129421243): BMP and activin membrane-bound inhibitor [K10162]
- bambib (129442569): BMP and activin membrane-bound inhibitor [K10162]
- sirt1 (129415476): NAD-dependent protein deacetylase sirtuin-1 [K11411; EC 2.3.1.286]
- rnf43 (129439524): E3 ubiquitin-protein ligase RNF43 [K15694; EC 2.3.2.27]
- znrf3 (129439770): E3 ubiquitin-protein ligase ZNRF3 [K16273; EC 2.3.2.27]
- sost (129421454): sclerostin [K16834]
- nfatc2a (129430936): nuclear factor of activated T-cells, cytoplasmic 2 isoform X1 [K17332]
- 129435413: nuclear factor of activated T-cells, cytoplasmic 2-like [K17332]
- nfatc2b (129450953): nuclear factor of activated T-cells, cytoplasmic 2 [K17332]
- nfatc3b (129433982): nuclear factor of activated T-cells, cytoplasmic 3 [K17333]
- nfatc3a (129444494): nuclear factor of activated T-cells, cytoplasmic 3 isoform X1 [K17333]
- nfatc4 (129441884): nuclear factor of activated T-cells, cytoplasmic 4 isoform X1 [K17334]
- rock2a (129415490): rho-associated protein kinase 2 isoform X1 [K17388; EC 2.7.11.39]
- rock2b (129429552): rho-associated protein kinase 2-like isoform X1 [K17388; EC 2.7.11.39]
- rspo1 (129449123): R-spondin 1 [K19471]
- invs (129448071): inversin isoform X1 [K19626]
- prkcbb (129434304): protein kinase C beta type isoform X1 [K19662; EC 2.7.11.13]
- prkcba (129444971): protein kinase C, beta a isoform X1 [K19662; EC 2.7.11.13]
- prkcg (129447854): protein kinase C alpha type isoform X1 [K19663; EC 2.7.11.13]
- notum1a (129426624): O-palmitoleoyl-L-serine hydrolase [K19882; EC 3.1.1.98]
- notum1b (129427563): O-palmitoleoyl-L-serine hydrolase [K19882; EC 3.1.1.98]
- notum2 (129449905): O-palmitoleoyl-L-serine hydrolase [K19882; EC 3.1.1.98]
- ankrd6a (129418326): ankyrin repeat domain-containing protein 6 isoform X1 [K21435]
- ankrd6b (141350511): ankyrin repeat domain-containing protein 6 [K21435]
- ccn4b (129448191): CCN family member 4 [K22471]
- ccn4a (129456102): CCN family member 4 [K22471]
- rspo2 (129448989): R-spondin 2 [K23097]
- rspo3 (129448484): R-spondin 3 [K23098]
- cby1 (129421486): protein chibby homolog 1 [K23402]
- ctnnd2a (129425495): catenin delta-2 [K23491]
- ctnnd2b (129442130): catenin delta-2 [K23491]
- smad3b (129419215): mothers against decapentaplegic homolog 3b [K23605]
- smad3a (129444055): mothers against decapentaplegic homolog 3a [K23605]
- frzb (129452230): secreted frizzled-related protein 3 [K25481]
- 141362548: protein Daple-like [K25811]
- 129426602: protein APCDD1 [K25812]
- 129441524: protein APCDD1 [K25812]
- apcdd1l (129451024): protein APCDD1 [K25812]
- ccar2 (129446428): cell cycle and apoptosis regulator protein 2 isoform X1 [K25816]
- lzts2a (129415709): leucine zipper putative tumor suppressor 2 [K26471]
- lzts2b (129421419): leucine zipper putative tumor suppressor 2 [K26471]
- mcc (129439551): colorectal mutant cancer protein [K26734]
